A KEGG organism pathway
Organism: Pedobacter gandavensis (Prokaryotes > Bacteria > Bacteroidota > Pedobacter)
Derived from the reference map by orthology, which does not show that the pathway is active here.

## Reaction sequence 1
Step 1: UDP-glucose => UDP-glucuronate. UDP-glucose + H2O + 2 NAD+ <=> UDP-glucuronate + 2 NADH + 2 H+ (R00286, EC 1.1.1.22). Catalysed by UDPglucose 6-dehydrogenase: QG516_11765, QG516_12530.
Step 2: UDP-glucuronate <=> UDP-D-galacturonate (R01385, EC 5.1.3.6). Catalysed by UDP-glucuronate 4-epimerase: QG516_05655, QG516_24270.

## Further reactions
* L-Gulonate <=> L-Gulono-1,4-lactone. L-Gulono-1,4-lactone + H2O <=> L-Gulonate (R02933, EC 3.1.1.17). Catalysed by gluconolactonase: QG516_02015.
* D-Glucuronolactone <=> D-Glucarate. D-Glucuronolactone + NAD+ + 2 H2O <=> D-Glucarate + NADH + H+ (R02957, EC 1.2.1.3). Catalysed by aldehyde dehydrogenase (NAD+): QG516_14600, QG516_23180.
* 2,5-Dioxopentanoate <=> 2-Oxoglutarate. 2,5-Dioxopentanoate + NADP+ + H2O <=> 2-Oxoglutarate + NADPH + H+ (R00264, EC 1.2.1.3). Catalysed by aldehyde dehydrogenase (NAD+): QG516_14600, QG516_23180.

The pathway described above: Ascorbate and aldarate metabolism - Pedobacter gandavensis
KEGG pathway pgj00053
Class: Metabolism > Carbohydrate metabolism

## Modules complete in this genome
* UDP-GlcA/GalA biosynthesis, UDP-Glc => UDP-GlcA => UDP-GalA (M00999)
